MapMan bin: Protein modification > phosphorylation > protein aspartate phosphatase superfamily > phosphatase (EYA)
Species: Panicum hallii
Database: MapMan bin assignment (PLAZA 5.0)
Identifier: 18.4.26.2
Parent bin: Protein modification > phosphorylation > protein aspartate phosphatase superfamily

Genes assigned to this bin (1):
- Pahal.4G353700
